One subsystem of Gut microbiome atlas model msp_0684, a genome-scale metabolic model of unclassified Muribaculaceae (metagenomic species pangenome msp_0684): 4 reactions.
The model file names no subsystems; reactions are grouped by the subsystem or pathway that their identifiers have in BiGG, VMH, KEGG or MetaCyc, so a group may be only a fragment of its pathway.

1. L-Glutamate racemase, EC 5.1.1.3
   L-Glutamate ⇌ D-Glutamate  (cytosol)

2. UDP-N-acetylmuramoyl-L-alanine:D-glutamate ligase(ADP-forming), EC 6.3.2.9
   ATP + D-Glutamate + UDP-N-acetylmuramoyl-L-alanine → ADP + Phosphate + H+ + UDP-N-acetylmuramoyl-L-alanyl-D-glutamate  (cytosol)

3. D-Glutamine amidohydrolase, EC 3.5.1.2, 3.5.1.35, 3.5.1.38
   H2O + D-Glutamine → NH3 + D-Glutamate  (cytosol)

4. UDP-N-acetylmuramate:L-alanine ligase (ADP-forming), EC 6.3.2.8
   ATP + L-Alanine + UDP-MurNAc → ADP + Phosphate + H+ + UDP-N-acetylmuramoyl-L-alanine  (cytosol)

Subsystem: D-Glutamine and D-glutamate metabolism